2-dehydro-3-deoxy-D-gluconate degradation in Yersinia pseudotuberculosis IP 32953

Class: Carbohydrate acid metabolism. Proteins placed by automatic annotation (unreviewed entries).

Sub-pathway: D-glyceraldehyde 3-phosphate and pyruvate from 2-dehydro-3-deoxy-D-gluconate
Step 2 of 2: 2-dehydro-3-deoxy-phosphogluconate aldolase (EC 4.1.2.14); 2-dehydro-3-deoxy-phosphogluconate/2-dehydro-3-deoxy-6-phosphogalactonate aldolase (EC 4.1.2.55). Genes: eda (YPTB2050, Q66AT0)
  2-dehydro-3-deoxy-6-phospho-D-gluconate = D-glyceraldehyde 3-phosphate + pyruvate [RHEA:17089]
